RNA processing > RNA modification > mRNA methylation > N6-methyladenosine methylation reading
Daucus carota, MapMan bin assignment (PLAZA 5.0)

Identifier: 16.5.8.2
Parent bin: RNA processing > RNA modification > mRNA methylation
Child terms with annotated genes: RNA processing > RNA modification > mRNA methylation > N6-methyladenosine methylation reading > methylation reader (ECT) (11)

RNA processing > RNA modification > mRNA methylation > N6-methyladenosine methylation reading > methylation reader (ECT) (11):
DCAR_023820 DCAR_023380 DCAR_029180 DCAR_001754 DCAR_006670 DCAR_001753 DCAR_029181 DCAR_023821 DCAR_026959 DCAR_020449 DCAR_009052
